Exchange/demand reaction in Paraburkholderia fungorum
Subsystem of Paraburkholderia_fungorum_MAG_02_testmultiplegenomes (TheMEMOLab/SalmonMicrobialGenomeAtlas_SMGA), a genome-scale metabolic model of Paraburkholderia fungorum. It holds 135 reactions.
The model file names no subsystems; reactions are grouped by the subsystem or pathway that their identifiers have in BiGG, VMH, KEGG or MetaCyc, so a group may be only a fragment of its pathway.

reaction | equation | compartment | EC | gene rule | PMID
DM_atp_c_ | ATP + H2O => H+ + ADP + Phosphate | cytosol | - | - | -
Boundary reactions, extracellular space, both ways: 1,2-Diacyl-sn-glycerol (dioctadecanoyl, n-C18:0); 2-Dehydro-3-deoxy-D-gluconate; 4-Aminobutanoate; 4-Hydroxybenzoate; L-Cysteate; Acetoacetate; N-Acetyl-D-glucosamine; Adenosylcobalamin; 2-Oxoglutarate; L-Alanine; D-Alanyl-D-alanine; Allantoin; S-Adenosyl-L-methionine; L-Arabinose; Arbutin; L-Arginine; L-Asparagine; L-Aspartate; (R)-3-Hydroxybutanoate; Biotin; Butyrate (n-C4:0); Butanesulfonate; Calcium; Cob(I)alamin; Cob II alamin C62H88CoN13O14P; Cadmium; Cys Gly; Choline; Citrate; Chloride; CO2; Co2+; L-Carnitine; Cytosine; Copper; Cyanate; L-Cysteine; Deoxyadenosine; Deoxycytidine; DTTP; Ethanolamine; Ethanesulfonate; Iron (Fe3+); Folate; Formate; D-Fructose; Fumarate; D-Galactonate; Galactitol; D-Galacturonate; D-Glucosamine; D-Glucose; D-Glucarate; D-Glucuronate; L-Glutamine; L-Glutamate; Glycine; Glycine betaine; Glycerol; Glycerol 3-phosphate; glycys; H+; Hydrogen; H2O; Hexanesulfonate; Mercury charged 2; L-Histidine; Hypoxanthine; L-Isoleucine; Isethionic acid; Potassium; L-Lactate; L-Leucine; L-Lysine; D-Malate; Maltose; Maltohexaose; Maltotriose; D-Mannose; Methanol; D-Methionine; L-Methionine; L-methionine-R-sulfoxide; L-Methionine Sulfoxide; Magnesium; Manganese; D-Mannitol; MOPS; Methanesulfonate; Sodium; Nicotinate; Ammonium; Nickel; Nitrite; Nitrate; O2; Ornithine; Oxalate; Pb; L-Phenylalanine; Protoheme; Phosphate; pnto_R; Diphosphate; ppn; L-Proline; Putrescine; Pyridoxal; D-Ribose; Riboflavin; Salicin; D-Sorbitol; L-Serine; Shikimate; Sulfate; Spermidine; Succinate; Sucrose; Sulfoacetate; Taurine; Thiamin; L-Threonine; Thymine; Trehalose; L-Tryptophan; Thiosulfate; L-Tyrosine; Uracil; Urea; L-Valine; Xanthine; D-Xylose; Zinc.
Boundary reactions, cytosol, both ways: Biomass: total.